One subsystem of EMBL GEMs Streptomyces yeochonensis CN732, a genome-scale metabolic model of Streptomyces yeochonensis CN732: 122 reactions and 127 genes.
The model file names no subsystems; reactions are grouped by the subsystem or pathway that their identifiers have in BiGG, VMH, KEGG or MetaCyc, so a group may be only a fragment of its pathway.

reaction | equation | compartment | EC | gene rule | PMID
4-amino-4-deoxychorismate synthase | Chorismate + L-Glutamine → 4-amino-4-deoxychorismate + L-Glutamate | cytosol | 2.6.1.85 | WP_037911458.1 and WP_037917994.1 | -
4-aminobenzoate synthase | 4-amino-4-deoxychorismate → 4-Aminobenzoate + H+ + Pyruvate | cytosol | 4.1.3.38 | WP_037914532.1 | -
Dihydropteroate synthase | 4-Aminobenzoate + 6-hydroxymethyl-dihydropterin pyrophosphate → Dihydropteroate + Diphosphate | cytosol | 2.5.1.15 | WP_078901342.1 or WP_078901878.1 | -
Dihydrofolate synthase | ATP + Dihydropteroate + L-Glutamate → ADP + 7,8-Dihydrofolate + H+ + Phosphate | cytosol | 6.3.2.17 | WP_037907753.1 or WP_037911784.1 | -
Dihydrofolate reductase | 7,8-Dihydrofolate + H+ + NADPH ⇌ NADP+ + 5,6,7,8-Tetrahydrofolate | cytosol | 1.5.1.3 | - | -
1-deoxy-D-xylulose 5-phosphate synthase | Glyceraldehyde 3-phosphate + H+ + Pyruvate → CO2 + 1-deoxy-D-xylulose 5-phosphate | cytosol | 2.2.1.7 | WP_037908248.1 or WP_078901135.1 | -
1-deoxy-D-xylulose reductoisomerase | 1-deoxy-D-xylulose 5-phosphate + H+ + NADPH → 2-C-methyl-D-erythritol 4-phosphate + NADP+ | cytosol | 1.1.1.267 | WP_037913783.1 | -
2-C-methyl-D-erythritol 4-phosphate cytidylyltransferase | 2-C-methyl-D-erythritol 4-phosphate + CTP + H+ → 4-(cytidine 5'-diphospho)-2-C-methyl-D-erythritol + Diphosphate | cytosol | 2.7.7.60 | WP_037906809.1 or WP_078901458.1 | -
4-(cytidine 5'-diphospho)-2-C-methyl-D-erythritol kinase | 4-(cytidine 5'-diphospho)-2-C-methyl-D-erythritol + ATP → 2-phospho-4-(cytidine 5'-diphospho)-2-C-methyl-D-erythritol + ADP + H+ | cytosol | 2.7.1.148 | WP_037910470.1 | -
2-C-methyl-D-erythritol 2,4-cyclodiphosphate synthase | 2-phospho-4-(cytidine 5'-diphospho)-2-C-methyl-D-erythritol → 2-C-methyl-D-erythritol 2,4-cyclodiphosphate + CMP | cytosol | 4.6.1.12 | WP_037911998.1 | -
2C-methyl-D-erythritol 2,4 cyclodiphosphate dehydratase | 2-C-methyl-D-erythritol 2,4-cyclodiphosphate + NADH → 1-hydroxy-2-methyl-2-(E)-butenyl 4-diphosphate + H2O + NAD+ | cytosol | - | WP_037913790.1 | -
1-hydroxy-2-methyl-2-(E)-butenyl 4-diphosphate reductase (dmpp) | H+ + 1-hydroxy-2-methyl-2-(E)-butenyl 4-diphosphate + NADH → Dimethylallyl diphosphate + H2O + NAD+ | cytosol | 1.17.1.2 | WP_037906011.1 or WP_037917088.1 | -
Dimethylallyltranstransferase | Dimethylallyl diphosphate + Isopentenyl diphosphate → Geranyl diphosphate + Diphosphate | cytosol | 2.5.1.1 | WP_037912257.1 or WP_051950797.1 | -
Geranyltranstransferase | Geranyl diphosphate + Isopentenyl diphosphate → Farnesyl diphosphate + Diphosphate | cytosol | 2.5.1.10 | WP_037908204.1 or WP_037912257.1 or WP_037912758.1 | -
Octaprenyl pyrophosphate synthase | Farnesyl diphosphate + 5 Isopentenyl diphosphate → All-trans-Octaprenyl diphosphate + 5 Diphosphate | cytosol | 2.5.1.90 | WP_037912257.1 | -
1,4-dihydroxy-2-naphthoate octaprenyltransferase | 1,4-Dihydroxy-2-naphthoate + H+ + All-trans-Octaprenyl diphosphate → 2-Demethylmenaquinol 8 + CO2 + Diphosphate | cytosol | 2.5.1.74 | WP_037912181.1 and WP_037912197.1 | -
S-adenosylmethione:2-demthylmenaquinole methyltransferase (menaquinone 8) | 2-Demethylmenaquinol 8 + S-Adenosyl-L-methionine → S-Adenosyl-L-homocysteine + H+ + Menaquinol 8 | cytosol | 2.1.1.163 | WP_037908645.1 | -
Isopentenyl-diphosphate D-isomerase | Isopentenyl diphosphate ⇌ Dimethylallyl diphosphate | cytosol | 5.3.3.2 | WP_037908171.1 or WP_078901129.1 | -
1-hydroxy-2-methyl-2-(E)-butenyl 4-diphosphate reductase (ipdp) | H+ + 1-hydroxy-2-methyl-2-(E)-butenyl 4-diphosphate + NADH → H2O + Isopentenyl diphosphate + NAD+ | cytosol | 1.17.1.2 | WP_037906011.1 or WP_037917088.1 | -
Pyridoxine 5'-phosphate synthase | 1-deoxy-D-xylulose 5-phosphate + NAD+ + O-Phospho-4-hydroxy-L-threonine → CO2 + H+ + 2 H2O + NADH + Pyridoxine 5'-phosphate + Phosphate | cytosol | - | - | -
Pyridoxine 5'-phosphate oxidase | O2 + Pyridoxine 5'-phosphate → Hydrogen peroxide + Pyridoxal 5'-phosphate | cytosol | 1.4.3.5 | WP_037915611.1 | -
D-alanine transaminase | D-Alanine + Pyridoxal 5'-phosphate → Pyridoxamine 5'-phosphate + Pyruvate | cytosol | - | WP_037912049.1 or WP_037914753.1 or (WP_037912049.1 and WP_037914753.1) | -
Hypothetical enyme | H2O + Pyridoxamine 5'-phosphate → Phosphate + Pyridoxamine | cytosol | 3.1.3.74 | WP_037907046.1 | -
Pyridoxamine 5'-phosphate oxidase | H2O + O2 + Pyridoxamine 5'-phosphate → Hydrogen peroxide + Ammonium + Pyridoxal 5'-phosphate | cytosol | 1.4.3.5 | WP_037915611.1 | -
Alanine transaminase | L-Alanine + Pyridoxal 5'-phosphate → Pyridoxamine 5'-phosphate + Pyruvate | cytosol | - | WP_037912049.1 or WP_037914753.1 or (WP_037912049.1 and WP_037914753.1) | -
Pyridoxal 5-phosphate phosphatase | H2O + Pyridoxal 5'-phosphate → Phosphate + Pyridoxal | cytosol | 3.1.3.74 | WP_037907046.1 or WP_037911274.1 or WP_051951942.1 | -
Pyridoxal kinase | ATP + Pyridoxal → ADP + H+ + Pyridoxal 5'-phosphate | cytosol | 2.7.1.35 | - | -
Pyridoxine 5-phosphate phosphatase | H2O + Pyridoxine 5'-phosphate → Phosphate + Pyridoxine | cytosol | 3.1.3.74 | WP_037907046.1 or WP_051951942.1 | -
Thiazole phosphate synthesis | ATP + L-Cysteine + 1-deoxy-D-xylulose 5-phosphate + L-Tyrosine → 4-Methyl-5-(2-phosphoethyl)-thiazole + L-Alanine + AMP + CO2 + H+ + H2O + Diphosphate + 4-Hydroxy-benzyl alcohol | cytosol | - | WP_037907405.1 or WP_078900968.1 | -
Thiamine-phosphate diphosphorylase | 2-Methyl-4-amino-5-hydroxymethylpyrimidine diphosphate + 4-Methyl-5-(2-phosphoethyl)-thiazole + H+ → Diphosphate + Thiamin monophosphate | cytosol | 2.5.1.3 | WP_051952024.1 | -
Thiamine-phosphate kinase | ATP + Thiamin monophosphate → ADP + Thiamine diphosphate | cytosol | 2.7.4.16 | WP_037913688.1 | -
Thiamin pyrophosphatase | H2O + Thiamine diphosphate → H+ + Phosphate + Thiamin monophosphate | cytosol | 3.6.1.15 | WP_037905509.1 or WP_037910951.1 | -
Acidphosphatase | 2 H2O + Thiamine diphosphate → H+ + 2 Phosphate + Thiamin | cytosol | 3.1.3.2 | WP_037907948.1 | -
Thiamine kinase | ATP + Thiamin → ADP + H+ + Thiamin monophosphate | cytosol | 2.7.1.89 | - | -
Gamma-glutamylcysteine synthetase | ATP + L-Cysteine + L-Glutamate → ADP + Gamma-L-Glutamyl-L-cysteine + H+ + Phosphate | cytosol | 6.3.2.2 | WP_037914663.1 | -
Glutathione synthetase | ATP + Gamma-L-Glutamyl-L-cysteine + Glycine → ADP + Reduced glutathione + H+ + Phosphate | cytosol | 6.3.2.3 | - | -
Formaldehyde glutathione ligase (spontaneous) | Formaldehyde + Reduced glutathione ⇌ Hydroxymethylglutathione | cytosol | 4.4.1.22 | none (spontaneous) | -
Formaldehyde dehydrogenase | Hydroxymethylglutathione + NAD+ ⇌ S-Formylglutathione + H+ + NADH | cytosol | 1.1.1, 1.1.1.284 | WP_037909420.1 | -
S-Formylglutathione hydralase | S-Formylglutathione + H2O → Formate + Reduced glutathione + H+ | cytosol | 3.1.2.12 | - | -
Glutathione oxidoreductase | Oxidized glutathione + H+ + NADPH ⇌ 2 Reduced glutathione + NADP+ | cytosol | 1.8.1.7 | - | -
Glutamyl-tRNA synthetase | ATP + L-Glutamate + TRNA (Glu) → AMP + L-Glutamyl-tRNA(Glu) + Diphosphate | cytosol | 6.1.1.24 | WP_051950787.1 | -
Glutamyl-tRNA reductase | L-Glutamyl-tRNA(Glu) + H+ + NADPH → L-Glutamate 1-semialdehyde + NADP+ + TRNA (Glu) | cytosol | 1.2.1.70 | WP_051951257.1 | -
Glutamate-1-semialdehyde aminotransferase | L-Glutamate 1-semialdehyde ⇌ 5-Amino-4-oxopentanoate | cytosol | 5.4.3.8 | WP_037912163.1 | -
Porphobilinogen synthase | 2 5-Amino-4-oxopentanoate → H+ + 2 H2O + Porphobilinogen | cytosol | 4.2.1.24 | WP_037912109.1 | -
Hydroxymethylbilane synthase | H2O + 4 Porphobilinogen → Hydroxymethylbilane + 4 Ammonium | cytosol | 4.3.1.8 | WP_037906988.1 or WP_037912106.1 | -
Uroporphyrinogen-III synthase | Hydroxymethylbilane → H2O + Uroporphyrinogen III | cytosol | 4.2.1.75 | WP_037912107.1 | -
Uroporphyrinogen decarboxylase (uroporphyrinogen III) | 4 H+ + Uroporphyrinogen III → 4 CO2 + Coproporphyrinogen III | cytosol | 4.1.1.37 | WP_078901653.1 | -
Coproporphyrinogen oxidase (O2 required) | Coproporphyrinogen III + 2 H+ + O2 → 2 CO2 + 2 H2O + Protoporphyrinogen IX | cytosol | 1.3.3.3 | WP_037906744.1 | -
Protoporphyrinogen oxidase (aerobic) | 1.5 O2 + Protoporphyrinogen IX → 3 H2O + Protoporphyrin | cytosol | 1.3.3.4 | WP_037913408.1 or WP_037914191.1 | -
Ferrochelatase | Fe2+ + Protoporphyrin → 2 H+ + Protoheme | cytosol | 4.99.1.1 | WP_078901630.1 | -
O-Phospho-4-hydroxy-L-threonine:2-oxoglutarate aminotransferase | L-Glutamate + 2-Oxo-3-hydroxy-4-phosphobutanoate ⇌ 2-Oxoglutarate + O-Phospho-4-hydroxy-L-threonine | cytosol | 2.6.1.52 | WP_037915614.1 | -
4-Hydroxy-L-threonine synthase | H2O + O-Phospho-4-hydroxy-L-threonine → 4-Hydroxy-L-threonine + Phosphate | cytosol | 4.2.3.1 | WP_037913395.1 | -
S-adenosylmethione:2-demethylmenaquinone methyltransferase | 2-Demethylmenaquinone 8 + S-Adenosyl-L-methionine → S-Adenosyl-L-homocysteine + H+ + Menaquinone 8 | cytosol | - | WP_037908645.1 or WP_051951835.1 | -
4-amino-2-methyl-5-phosphomethylpyrimidine synthetase | 5-amino-1-(5-phospho-D-ribosyl)imidazole + H2O → 4-Amino-2-methyl-5-phosphomethylpyrimidine + 2 Formate + 4 H+ | cytosol | - | WP_037911344.1 | -
Phosphomethylpyrimidine kinase | 4-Amino-2-methyl-5-phosphomethylpyrimidine + ATP → 2-Methyl-4-amino-5-hydroxymethylpyrimidine diphosphate + ADP | cytosol | 2.7.4.7 | WP_051952024.1 | -
2-Methyl-4-amino-5-hydroxymethylpyrimidine diphosphatase | 2-Methyl-4-amino-5-hydroxymethylpyrimidine diphosphate + H2O → 4-Amino-2-methyl-5-phosphomethylpyrimidine + H+ + Phosphate | cytosol | - | WP_037905509.1 or WP_037910951.1 | -
4-amino-2-methyl-5-phosphomethylpyrimidine synthetase | 5-amino-1-(5-phospho-D-ribosyl)imidazole + H2O + NAD+ → 4-Amino-2-methyl-5-phosphomethylpyrimidine + 2 Formate + 3 H+ + NADH | cytosol | - | WP_037911344.1 | -
5-amino-6-(5-phosphoribosylamino)uracil reductase | 5-Amino-6-(5'-phosphoribosylamino)uracil + H+ + NADPH → 5-Amino-6-(5'-phosphoribitylamino)uracil + NADP+ | cytosol | 1.1.1.193 | WP_037916087.1 | -
Pyrimidine phosphatase | 5-Amino-6-(5'-phosphoribitylamino)uracil + H2O → 4-(1-D-Ribitylamino)-5-aminouracil + Phosphate | cytosol | 3.1.3.- | - | -
Riboflavin synthase | 4-(1-D-Ribitylamino)-5-aminouracil + 3,4-dihydroxy-2-butanone 4-phosphate → 6,7-Dimethyl-8-(1-D-ribityl)lumazine + 2 H2O + Phosphate | cytosol | 2.5.1.78 | WP_037914602.1 and WP_037914605.1 | -
Riboflavin synthase | 2 6,7-Dimethyl-8-(1-D-ribityl)lumazine → 4-(1-D-Ribitylamino)-5-aminouracil + Riboflavin | cytosol | 2.5.1.9 | WP_037914602.1 and WP_037914605.1 | -
Riboflavin kinase | ATP + Riboflavin → ADP + FMN + H+ | cytosol | 2.7.1.26 | WP_037913812.1 or WP_037914367.1 | -
FMN adenylyltransferase | ATP + FMN + H+ → FAD + Diphosphate | cytosol | 2.7.7.2 | WP_037913812.1 | -
FMN reductase | FMN + H+ + NADH → Reduced FMN + NAD+ | cytosol | 1.5.1.42 | WP_037909993.1 or WP_037910530.1 or WP_037915006.1 | -
FMN reductase | FMN + H+ + NADPH → Reduced FMN + NADP+ | cytosol | 1.5.1.39 | WP_037910530.1 or WP_037915006.1 or WP_037915309.1 | -
Aspartate 1-decarboxylase | L-Aspartate + H+ → Beta-Alanine + CO2 | cytosol | 4.1.1.15 | WP_037910544.1 | -
Pantothenate synthase | Beta-Alanine + ATP + (R)-Pantoate → AMP + H+ + (R)-Pantothenate + Diphosphate | cytosol | 6.3.2.1 | WP_037912051.1 or WP_078901112.1 | -
Pantothenate kinase | ATP + (R)-Pantothenate → D-4'-Phosphopantothenate + ADP + H+ | cytosol | 2.7.1.33 | WP_037912052.1 or WP_051951977.1 | -
Phosphopantothenate-cysteine ligase | D-4'-Phosphopantothenate + CTP + L-Cysteine → N-((R)-4-Phosphopantothenoyl)-L-cysteine + CMP + H+ + Diphosphate | cytosol | 6.3.2.5 | WP_037913558.1 | -
Phosphopantothenoylcysteine decarboxylase | N-((R)-4-Phosphopantothenoyl)-L-cysteine + H+ → CO2 + Pantetheine 4'-phosphate | cytosol | 4.1.1.36 | WP_037913558.1 | -
Pantetheine-phosphate adenylyltransferase | ATP + H+ + Pantetheine 4'-phosphate → Dephospho-CoA + Diphosphate | cytosol | 2.7.7.3 | WP_078901607.1 | -
Dephospho-CoA kinase | ATP + Dephospho-CoA → ADP + CoA + H+ | cytosol | 2.7.1.24 | WP_037906009.1 | -
L-aspartate oxidase | L-Aspartate + O2 → H+ + Hydrogen peroxide + Iminoaspartate | cytosol | 1.4.3.16 | - | -
Quinolinate synthase | Dihydroxyacetone phosphate + Iminoaspartate → 2 H2O + Phosphate + Quinolinate | cytosol | 2.5.1.72 | WP_078901079.1 | -
Nicotinate-nucleotide diphosphorylase (carboxylating) | 2 H+ + 5-Phospho-alpha-D-ribose 1-diphosphate + Quinolinate → CO2 + Nicotinate D-ribonucleotide + Diphosphate | cytosol | 2.4.2.19 | WP_078901461.1 | -
Biotin synthase | Dethiobiotin + 2 Sulfur ⇌ Biotin + Hydrogen sulfide | cytosol | 2.8.1.6 | - | -
Cobinamide adenyltransferase | ATP + Cobinamide + H+ ⇌ Adenosyl cobinamide + Inorganic triphosphate | cytosol | 2.5.1.17 | WP_037905897.1 | -
Cob(I)alamin adenosyltransferase | ATP + Cob(I)alamin + H+ ⇌ Adenosylcobalamin + Inorganic triphosphate | cytosol | 2.5.1.17 | WP_037905897.1 | -
Cobinamide adenyltransferase | ATP + Cobinamide + H2O → Adenosyl cobinamide + Phosphate + Diphosphate | cytosol | - | - | -
Cob(I)alamin adenosyltransferase | ATP + Cob(I)alamin + H2O → Adenosylcobalamin + Phosphate + Diphosphate | cytosol | 2.5.1.17 | - | -
3,4-Dihydroxy-2-butanone-4-phosphate synthase | D-Ribulose 5-phosphate → 3,4-dihydroxy-2-butanone 4-phosphate + Formate + H+ | cytosol | 4.1.99.12 | - | -
1-Deoxy-D-xylulose kinase | ATP + 1-deoxy-D-xylulose → ADP + 1-deoxy-D-xylulose 5-phosphate + H+ | cytosol | 2.7.1 | WP_037906639.1 or WP_037912720.1 | -
Erythrose 4-phosphate dehydrogenase | D-Erythrose 4-phosphate + H2O + NAD+ ⇌ 4-Phospho-D-erythronate + 2 H+ + NADH | cytosol | 1.2.1.72 | WP_037911679.1 | -
Erythronate 4-phosphate (4per) dehydrogenase | 4-Phospho-D-erythronate + NAD+ ⇌ H+ + NADH + 2-Oxo-3-hydroxy-4-phosphobutanoate | cytosol | 1.1.1.290 | WP_037908665.1 | -
FAD reductase | FAD + H+ + NADH → FADH2 + NAD+ | cytosol | 1.5.1.45 | WP_063836014.1 | -
GDP diphosphokinase | ATP + GDP → AMP + H+ + Guanosine 3',5'-bis(diphosphate) | cytosol | 2.7.6.5 | - | -
Guanosine-3',5'-bis(diphosphate) 3'-diphosphatase | H2O + Guanosine 3',5'-bis(diphosphate) → GDP + Diphosphate | cytosol | 3.1.7.2 | WP_063836058.1 | -
GTP cyclohydrolase I | GTP + H2O → 2-Amino-4-hydroxy-6-(erythro-1,2,3-trihydroxypropyl)dihydropteridine triphosphate + Formate + H+ | cytosol | 3.5.4.16 | WP_037905414.1 or WP_037910702.1 | -
Dihydroneopterin triphosphate pyrophosphatase | 2-Amino-4-hydroxy-6-(erythro-1,2,3-trihydroxypropyl)dihydropteridine triphosphate + H2O → Dihydroneopterin monophosphate + H+ + Diphosphate | cytosol | 3.6.1.67 | WP_037908022.1 or WP_037913290.1 or WP_037913896.1 or WP_051950518.1 or WP_051950751.1 or WP_078901902.1 | -
Dihydroneopterin monophosphate dephosphorylase | Dihydroneopterin monophosphate + H2O → Dihydroneopterin + Phosphate | cytosol | 3.6.1.- | WP_037905376.1 or WP_037913896.1 | -
Dihydroneopterin aldolase reversible | Dihydroneopterin ⇌ 6-hydroxymethyl dihydropterin + Glycolaldehyde | cytosol | 4.1.2.25 | WP_037910700.1 | -
6-hydroxymethyl-dihydropterin pyrophosphokinase | 6-hydroxymethyl dihydropterin + ATP → 6-hydroxymethyl-dihydropterin pyrophosphate + AMP + H+ | cytosol | 2.7.6.3 | WP_037915662.1 | -
GTP diphosphokinase | ATP + GTP → AMP + Guanosine 3'-diphosphate 5'-triphosphate + H+ | cytosol | 2.7.6.5 | WP_037914506.1 | -
Guanosine 3'-diphosphate 5'-triphosphate 3'-diphosphatase | Guanosine 3'-diphosphate 5'-triphosphate + H2O → GTP + Diphosphate | cytosol | 3.1.7.2 | WP_063836058.1 | -
Hydroxymethylpyrimidine kinase (ATP) | 4-Amino-5-hydroxymethyl-2-methylpyrimidine + ATP → 4-Amino-2-methyl-5-phosphomethylpyrimidine + ADP + H+ | cytosol | 2.7.1.49 | WP_051952024.1 | -
Isochorismate synthase | Chorismate ⇌ Isochorismate | cytosol | 5.4.4.2 | - | -
Isochorismatase | H2O + Isochorismate → 2,3-Dihydro-2,3-dihydroxybenzoate + Pyruvate | cytosol | 3.3.2.1 | WP_078901638.1 | -
2,3-dihydro-2,3-dihydroxybenzoate dehydrogenase | 2,3-Dihydro-2,3-dihydroxybenzoate + NAD+ ⇌ 2,3-Dihydroxybenzoate + H+ + NADH | cytosol | 1.3.1.28 | WP_037912441.1 or WP_051951624.1 or WP_078901407.1 or WP_078901752.1 | -
2,3-dihydroxybenzoate adenylate synthase | 2,3-Dihydroxybenzoate + ATP + H+ → (2,3-Dihydroxybenzoyl)adenylate + Diphosphate | cytosol | 2.7.7.58 | WP_037908608.1 | -
Enterochelin synthase | 3 (2,3-Dihydroxybenzoyl)adenylate + 3 L-seryl-AMP → 6 AMP + Enterochelin + 9 H+ | cytosol | - | WP_037907031.1 or WP_078901713.1 | -
Enterochelin synthase | 3 (2,3-Dihydroxybenzoyl)adenylate + 3 L-seryl-AMP → 6 AMP + Enterochelin + 6 H+ | cytosol | - | WP_078901713.1 | -
Lipoyl(octanoyl) transferase | H+ + Octanoyl-ACP (n-C8:0ACP) → Acyl carrier protein + Octanoate (protein bound) | cytosol | - | WP_037906261.1 | -
Lipoate synthase | [4Fe-4S] iron-sulfur cluster + 2 S-Adenosyl-L-methionine + H+ + NAD+ + Octanoate (protein bound) → [2Fe-2S] iron-sulfur cluster + 2 5'-Deoxyadenosine + 2 Fe2+ + Lipoate (protein bound) + 2 L-Methionine + NADH | cytosol | - | WP_037906264.1 | -
Biotin synthase | [2Fe-2S] iron-sulfur cluster + S-Adenosyl-L-methionine + Dethiobiotin → [2Fe-1S] desulfurated iron-sulfur cluster + Biotin + 5'-Deoxyadenosine + H+ + L-Methionine | cytosol | - | - | -
ISC [2Fe-2S] regeneration | [2Fe-1S] desulfurated iron-sulfur cluster + IscS with bound sulfur + IscU scaffold protein → 4 H+ + IscS sulfur acceptor protein + IscU with bound [2Fe-2S] cluster | cytosol | - | WP_037905937.1 and WP_037918410.1 | -
ISC Cysteine desulfuration | L-Cysteine + IscS sulfur acceptor protein → L-Alanine + IscS with bound sulfur | cytosol | - | WP_037913604.1 or WP_037918410.1 | -
ISC [2Fe-2S] Synthesis II | FADH2 + 2 Fe2+ + 2 IscS with bound sulfur + IscU with bound [2Fe-2S] cluster → FAD + 6 H+ + 2 IscS sulfur acceptor protein + IscU with two bound [2Fe-2S] clusters | cytosol | - | - | -
ISC [4Fe-4S] Reduction | FADH2 + 2 H+ + IscU with two bound [2Fe-2S] clusters → FAD + IscU with bound [4Fe-4S] cluster | cytosol | - | WP_037905937.1 | -
ISC [4Fe-4S] Transfer | 4 H+ + IscU with bound [4Fe-4S] cluster → [4Fe-4S] iron-sulfur cluster + IscU scaffold protein | cytosol | - | WP_037905937.1 and WP_037906216.1 | -
ISC [2Fe-2S] Transfer | 4 H+ + IscU with bound [2Fe-2S] cluster → [2Fe-2S] iron-sulfur cluster + IscU scaffold protein | cytosol | - | WP_037905937.1 and WP_037906216.1 | -
5'-deoxyadenosine nuclosidase | 5'-Deoxyadenosine + H2O → 5'-deoxyribose + Adenine | cytosol | - | WP_051951234.1 | -
3-methyl-2-oxobutanoate hydroxymethyltransferase | 3-Methyl-2-oxobutanoate + H2O + 5,10-Methylenetetrahydrofolate → 2-Dehydropantoate + 5,6,7,8-Tetrahydrofolate | cytosol | 2.1.2.11 | WP_037906395.1 | -
2-dehydropantoate 2-reductase | 2-Dehydropantoate + H+ + NADPH → NADP+ + (R)-Pantoate | cytosol | 1.1.1.169 | WP_037908582.1 or WP_037913636.1 | -
NAD diphosphatase | H2O + NAD+ → AMP + 2 H+ + NMN | cytosol | 3.6.1.9 | WP_037913609.1 or WP_078901879.1 | -
Nicotinamide-nucleotide adenylyltransferase | ATP + H+ + NMN → NAD+ + Diphosphate | cytosol | 2.7.7.18 | WP_051951820.1 | -
NAD kinase | ATP + NAD+ → ADP + H+ + NADP+ | cytosol | 2.7.1.23 | WP_037915041.1 or WP_051950980.1 | -
NAD nucleosidase | H2O + NAD+ → ADPribose + H+ + Nicotinamide | cytosol | 3.5.1.- | - | -
Nicotinamidase | H2O + Nicotinamide → Nicotinate + Ammonium | cytosol | 3.5.1.19 | WP_037907090.1 or WP_037913528.1 | -
NAD synthase (nh3) | ATP + Deamino-NAD+ + Ammonium → AMP + H+ + NAD+ + Diphosphate | cytosol | 6.3.1.5 | WP_037906374.1 or WP_037911603.1 | -
Nmn hydrolysis | H2O + NMN → Phosphate + N Ribosylnicotinamide C11H15N2O5 | extracellular space | 3.1.3.5 | WP_037906478.1 | -
Ribosylnicotinamide kinase | ATP + N Ribosylnicotinamide C11H15N2O5 → ADP + H+ + NMN | cytosol | 2.7.1.22 | WP_037913053.1 | -
(L-seryl)adenylate synthase | ATP + H+ + L-Serine ⇌ Diphosphate + L-seryl-AMP | cytosol | - | WP_051950785.1 or WP_078901257.1 or WP_078901364.1 | -

Subsystem: Cofactor and Prosthetic Group Biosynthesis